map04900 - Lucilia cuprina (Australian sheep blowfly)
KEGG pathway lcq04900
Organism: Lucilia cuprina (Australian sheep blowfly) (Eukaryotes > Animals > Insects > Diptera)
Derived from the reference map by orthology, which does not show that the pathway is active here.
Only part of this genome's gene assignments is listed here.

[Genes]
111691019: sterol-4-alpha-carboxylate 3-dehydrogenase, decarboxylating [K00070; EC 1.1.1.145, 5.3.3.1]
Sptr (111691114): sepiapterin reductase [K00072; EC 1.1.1.153]
111691131: sepiapterin reductase [K00072; EC 1.1.1.153]
Dhpr (111682107): dihydropteridine reductase [K00357; EC 1.5.1.34]
ple (111683620): tyrosine 3-monooxygenase [K00501; EC 1.14.16.2]
Pi3K92E (111678878): phosphatidylinositol 4,5-bisphosphate 3-kinase catalytic subunit beta isoform [K00922; EC 2.7.1.153]
111684083: lipase 1-like [K01052; EC 3.1.1.13]
111685330: lipase 3 [K01052; EC 3.1.1.13]
111686665: lipase 3 [K01052; EC 3.1.1.13]
Pu (111682390): GTP cyclohydrolase 1 isoform X1 [K01495; EC 3.5.4.16]
111686140: aromatic-L-amino-acid decarboxylase isoform X2 [K01593; EC 4.1.1.28, 4.1.1.105]
purple (111683867): 6-pyruvoyl tetrahydrobiopterin synthase [K01737; EC 4.2.3.12, 4.1.2.50]
Pi3K21B (111686430): phosphatidylinositol 3-kinase regulatory subunit gamma [K02649]
111682297: cyclin-dependent kinase 11A [K03083; EC 2.7.11.26]
Hsc70-1 (111677121): heat shock 70 kDa protein cognate 4 [K03283]
Hsc70-2 (111679075): heat shock 70 kDa protein cognate 2 [K03283]
Hsc70-4 (111680172): heat shock 70 kDa protein cognate 4 [K03283]
111681612: heat shock protein 70 [K03283]
111681632: heat shock protein 70 [K03283]
111681634: heat shock protein 68-like [K03283]
111687157: heat shock protein 68 [K03283]
124419641: heat shock protein 68-like [K03283]
124419642: heat shock protein 68 [K03283]
124419643: heat shock protein 70 [K03283]
124419644: heat shock protein 70 [K03283]
124419829: heat shock protein 70 [K03283]
124419830: heat shock protein 70-like [K03283]
Hsp83 (111679400): heat shock protein 83 [K04079]
Dop2R (111677032): dopamine receptor D2 [K04145]
TkR86C (111677279): tachykinin-like peptides receptor 86C [K04224]
Lgr1 (111675991): thyrotropin receptor [K04249]
111684213: guanine nucleotide-binding protein subunit gamma-1-like [K04347]
Dsor1 (111685490): dual specificity mitogen-activated protein kinase kinase dSOR1 isoform X1 [K04368; EC 2.7.12.2]
rl (111675135): mitogen-activated protein kinase ERK-A [K04371; EC 2.7.11.24]
crc (111680754): uncharacterized protein LOC111680754 [K04374]
hop (111684468): tyrosine-protein kinase hopscotch [K04447; EC 2.7.10.2]
Jra (111688738): transcription factor AP-1 [K04448]
Akt (111690303): RAC serine/threonine-protein kinase [K04456; EC 2.7.11.1]
nej (111680919): histone acetyltransferase p300 isoform X1 [K04498; EC 2.3.1.48]
Med (111682411): mothers against decapentaplegic homolog 4 [K04501]
111688088: G protein alpha o subunit [K04534]
Gbeta13F (111682998): guanine nucleotide-binding protein subunit beta-1 [K04536]
Gbeta5 (111674935): guanine nucleotide-binding protein subunit beta-5 [K04539]
Ggamma30A (111679136): guanine nucleotide-binding protein subunit gamma-e [K04547]
111679333: diuretic hormone receptor [K04578]
Galphai (111685718): G protein alpha i subunit [K04630]
Galphas (111681898): guanine nucleotide-binding protein G(s) subunit alpha [K04632]
Galphaq (111680062): guanine nucleotide-binding protein G(q) subunit alpha isoform X1 [K04634]
111689456: guanine nucleotide-binding protein subunit alpha-14-like [K04634]
Smr (111683654): nuclear receptor co-repressor 1 [K04650]
sax (111688799): activin receptor type-1 isoform X2 [K04675; EC 2.7.11.30]
111687187: voltage-dependent calcium channel L type alpha-1D [K04851]
Ca-alpha1T (111686569): voltage-dependent calcium channel T type alpha-1G [K04854]
slo (111676474): potassium large conductance calcium-activated channel subfamily M alpha member 1 [K04936]
trp (111680958): transient receptor potential protein [K04967]
111677709: insulin-like receptor [K05087; EC 2.7.10.1]
GluRIB (111677773): glutamate receptor 3 [K05199]
Nmdar1 (111680158): glutamate receptor ionotropic, NMDA 1 [K05208]
Nmdar2 (111678963): glutamate receptor ionotropic, NMDA 2B [K05210]
111675152: insulin-like growth factor 1 [K05459]
norpA (111675962): 1-phosphatidylinositol 4,5-bisphosphate phosphodiesterase isoform X1 [K05858; EC 3.1.4.11]
Plc21C (111683721): 1-phosphatidylinositol 4,5-bisphosphate phosphodiesterase classes I and II isoform X1 [K05858; EC 3.1.4.11]
CrebB (111685990): cyclic AMP response element-binding protein B isoform X1 [K05870]
HDAC1 (111678592): histone deacetylase HDAC1 [K06067; EC 3.5.1.98]
Hsl (111687523): hormone-sensitive lipase isoform X2 [K07188; EC 3.1.1.79]
SREBP (111683690): sterol regulatory element-binding protein 1 [K07197]
Tor (111683351): serine/threonine-protein kinase Tor isoform X1 [K07203; EC 2.7.11.1]
betaTub60D (111678482): tubulin beta-3 chain [K07375]
betaTub85D (111678876): tubulin beta-2 chain [K07375]
betaTub97EF (111680974): tubulin beta chain isoform X1 [K07375]
betaTub56D (111681895): tubulin beta-1 chain [K07375]
rut (111684525): Ca(2+)/calmodulin-responsive adenylate cyclase isoform X1 [K08041; EC 4.6.1.1]
Adcy2 (111683625): adenylate cyclase type 2 [K08042; EC 4.6.1.1]
Ac3 (111674541): adenylate cyclase type 3 isoform X1 [K08043; EC 4.6.1.1]
Adcy8 (111677112): adenylyl cyclase 78C isoform X1 [K08048; EC 4.6.1.1]
Ac13E (111674878): adenylate cyclase type 9 isoform X1 [K08049; EC 4.6.1.1]
kar (111682609): monocarboxylate transporter 10 [K08187]
Hr38 (111690326): nuclear receptor subfamily 4 group A member 2 [K08558]
CrebA (111674972): cyclic AMP-responsive element-binding protein 3 [K09048]
111684048: GATA-binding protein 4 [K09183]
111690106: homeobox protein Nkx-2.1 [K09342]
Lim3 (111685146): LIM homeobox protein 3/4 [K09374]
111677893: G1/S-specific cyclin-D2 [K10151]
Stat92E (111679071): signal transducer and activator of transcription 5B [K11224]
111677533: estradiol 17-beta-dehydrogenase 8 [K13370; EC 1.1.1.62, 1.1.1.239]
Duox (111691057): dual oxidase [K13411; EC 1.6.3.1, 1.11.1.-]
put (111676507): activin receptor type-2A [K13596; EC 2.7.11.30]
111675759: protein croquemort [K13885]
111677994: scavenger receptor class B member 1 [K13885]
111683030: protein croquemort-like [K13885]
MED1 (111685383): mediator of RNA polymerase II transcription subunit 1 [K15144]
MED14 (111684578): mediator of RNA polymerase II transcription subunit 14 [K15156]
grn (111683973): GATA-binding protein 2 [K17894]
Smox (111674919): mothers against decapentaplegic homolog 3 [K23605]
